Myo-inositol degradation into D-glucuronate in Araneus ventricosus

Class: Polyol metabolism. Proteins placed by automatic annotation (unreviewed entries).

Sub-pathway: D-glucuronate from myo-inositol
Step 1 of 1: inositol oxygenase (EC 1.13.99.1). Genes: miox (AVEN_225788_1, A0A4Y2BA74)
  myo-inositol + O2 = D-glucuronate + H2O + H(+) [RHEA:23696]
